One subsystem of Pseudomonas nicosulfuronedens S14 (Dengtongchu/Genome-metabolic-model), a genome-scale metabolic model of Pseudomonas nicosulfuronedens: 4 reactions and 6 genes.
The model file names no subsystems; reactions are grouped by the subsystem or pathway that their identifiers have in BiGG, VMH, KEGG or MetaCyc, so a group may be only a fragment of its pathway.

1. 4 acetamidobutyrate deacetylase, EC 3.5.1.63
   4 Acetamidobutanoate + H2O => 4-Aminobutanoate + Acetate  (cytosol)

2. Amidase, EC 3.5.1.4
   Acetamide + H2O => Acetate + Ammonium  (cytosol)
   Genes: NODE_1_length_875225_cov_42_562440_439 or NODE_4_length_586607_cov_42_502454_448 or NODE_5_length_437881_cov_41_577754_331 or NODE_6_length_421835_cov_42_250197_380

3. Choline dehydrogenase, EC 1.1.1.1
   Choline + NAD+ => Betaine aldehyde + H+ + NADH  (cytosol)
   Genes: NODE_21_length_15320_cov_42_167248_3 or NODE_4_length_586607_cov_42_502454_466

4. NH4OH dissociation
   H+ + Ammonium hydroxide <=> H2O + Ammonium  (cytosol)

Genes: NODE_1_length_875225_cov_42_562440_439, NODE_4_length_586607_cov_42_502454_448, NODE_5_length_437881_cov_41_577754_331, NODE_6_length_421835_cov_42_250197_380, NODE_21_length_15320_cov_42_167248_3, NODE_4_length_586607_cov_42_502454_466

Subsystem: Other Amino Acid Metabolism